Organism: Callithrix jacchus

Ligands in cell-cell communication lists:
FGF18: listed by ConnectomeDB2025; inferred from the human pair; PMID 20023171
SELE: listed by ConnectomeDB2025; inferred from the human pair; PMID 11404363

Receptor: GLG1